SNARE interactions in vesicular transport - Anastrepha obliqua (West Indian fruit fly)
KEGG pathway aoq04130
Organism: Anastrepha obliqua (West Indian fruit fly) (Eukaryotes > Animals > Insects > Diptera)
Projected from a reference pathway through KEGG orthologs, so not all of it need apply to this organism.
Only part of this genome's gene assignments is listed here.
Class: Genetic Information Processing > Folding, sorting and degradation

Interactions and regulation (reference wiring, genes placed by orthology)
* Syb activates Syx1A.
* Ykt6 activates the complex of 129242412 [STX8] + Syx7.
* Bet1 activates the complex of Sec22 + Membrin + Syx5.
* Sec22 activates the complex of Sec20 + Use1 + Syx18.

Genes
* Syx1A (129236368): syntaxin 1A [K04560]
* Syx7 (129242932): syntaxin 7 [K08488]
* Syx16 (129236872): syntaxin 16 [K08489]
* Syx5 (129248273): syntaxin 5 [K08490]
* Syx17 (129241829): syntaxin 17 [K08491]
* Syx18 (129235367): syntaxin 18 [K08492]
* Gos28 (129250396): Golgi SNAP receptor complex member 1 [K08495]
* Membrin (129240337): Golgi SNAP receptor complex member 2 [K08496]
* Sec20 (129239080): protein transport protein SEC20 [K08497]
* 129244602: syntaxin 6 [K08498]
* 129242412: syntaxin 8 [K08501]
* Bet1 (129242300): blocked early in transport 1 [K08504]
* Use1 (129240351): unconventional SNARE in the endoplasmic reticulum protein 1 [K08507]
* Snap29 (129246014): synaptosomal-associated protein 29 [K08509]
* Vamp7 (129238765): vesicle-associated membrane protein 7 [K08515]
* Ykt6 (129239079): synaptobrevin homolog YKT6 [K08516]
* Sec22 (129237209): vesicle transport protein SEC22 [K08517]
* Syb (129245061): synaptobrevin isoform X1 [K13504]
